# Vesicle trafficking > post-Golgi trafficking > target membrane fusion > membrane fusion complexes > Qa-type SNARE components > SYP4-group component

Organism: Brassica napus
Source: MapMan bin assignment (PLAZA 5.0)

Genes assigned to this bin (1):
- C05p61520

Identifier: 22.3.5.1.1.4
Parent bin: Vesicle trafficking > post-Golgi trafficking > target membrane fusion > membrane fusion complexes > Qa-type SNARE components
